Organism: Pseudoduganella dura. Proteins placed by automatic annotation (unreviewed entries).

Member: D-alanine--D-alanine ligase (EC 6.3.2.4). Genes: ddl (GJV26_08710, A0A6I3X6S2)
  2 D-alanine + ATP = D-alanyl-D-alanine + ADP + phosphate + H(+) [RHEA:11224]
Member: UDP-N-acetylmuramate dehydrogenase (EC 1.3.1.98). Genes: murB (GJV26_05775, A0A6I3XEI3)
  UDP-N-acetyl-alpha-D-muramate + NADP(+) = UDP-N-acetyl-3-O-(1-carboxyvinyl)-alpha-D-glucosamine + NADPH + H(+) [RHEA:12248]
Member: glutamate racemase (EC 5.1.1.3). Genes: murI (GJV26_07700, A0A6I3XFG2)
  L-glutamate = D-glutamate [RHEA:12813]
Member: UDP-N-acetylmuramoyl-L-alanine--D-glutamate ligase (EC 6.3.2.9). Genes: murD (GJV26_08730, A0A6I3XE87)
  UDP-N-acetyl-alpha-D-muramoyl-L-alanine + D-glutamate + ATP = UDP-N-acetyl-alpha-D-muramoyl-L-alanyl-D-glutamate + ADP + phosphate + H(+) [RHEA:16429]
Member: UDP-N-acetylglucosamine 1-carboxyvinyltransferase (EC 2.5.1.7). Genes: murA (GJV26_14465, A0A6I3XBF7)
  phosphoenolpyruvate + UDP-N-acetyl-alpha-D-glucosamine = UDP-N-acetyl-3-O-(1-carboxyvinyl)-alpha-D-glucosamine + phosphate [RHEA:18681]
Member: UDP-N-acetylmuramate--L-alanine ligase (EC 6.3.2.8). Genes: murC (GJV26_08715, A0A6I3XDD6)
  UDP-N-acetyl-alpha-D-muramate + L-alanine + ATP = UDP-N-acetyl-alpha-D-muramoyl-L-alanine + ADP + phosphate + H(+) [RHEA:23372]
Member: UDP-N-acetylmuramoyl-L-alanyl-D-glutamate--2,6-diaminopimelate ligase (EC 6.3.2.13). Genes: murE (GJV26_08745, A0A6I3XA14)
  UDP-N-acetyl-alpha-D-muramoyl-L-alanyl-D-glutamate + meso-2,6-diaminopimelate + ATP = UDP-N-acetyl-alpha-D-muramoyl-L-alanyl-gamma-D-glutamyl-meso-2,6-diaminopimelate + ADP + phosphate + H(+) [RHEA:23676]
Member: peptidoglycan glycosyltransferase (EC 2.4.99.28). Genes: pbpC (GJV26_21465, A0A6I3XDK0), GJV26_11410 (A0A6I3XFG8), GJV26_08110 (A0A6I3XGX9), ftsW (GJV26_08725, A0A6I3XHB1), mtgA (GJV26_17760, A0A6I3XKY4), rodA (GJV26_09605, A0A6I3XLY9), GJV26_29045 (A0A6I3XXG8)
  [GlcNAc-(1->4)-Mur2Ac(oyl-L-Ala-gamma-D-Glu-L-Lys-D-Ala-D-Ala)](n)-di-trans,octa-cis-undecaprenyl diphosphate + beta-D-GlcNAc-(1->4)-Mur2Ac(oyl-L-Ala-gamma-D-Glu-L-Lys-D-Ala-D-Ala)-di-trans,octa-cis-undecaprenyl diphosphate = [GlcNAc-(1->4)-Mur2Ac(oyl-L-Ala-gamma-D-Glu-L-Lys-D-Ala-D-Ala)](n+1)-di-trans,octa-cis-undecaprenyl diphosphate + di-trans,octa-cis-undecaprenyl diphosphate + H(+) [RHEA:23708]
Member: UDP-N-acetylmuramoyl-tripeptide--D-alanyl-D-alanine ligase (EC 6.3.2.10). Genes: murF (GJV26_08740, A0A6I3XLE2)
  D-alanyl-D-alanine + UDP-N-acetyl-alpha-D-muramoyl-L-alanyl-gamma-D-glutamyl-meso-2,6-diaminopimelate + ATP = UDP-N-acetyl-alpha-D-muramoyl-L-alanyl-gamma-D-glutamyl-meso-2,6-diaminopimeloyl-D-alanyl-D-alanine + ADP + phosphate + H(+) [RHEA:28374]
Member: phospho-N-acetylmuramoyl-pentapeptide-transferase (EC 2.7.8.13). Genes: mraY (GJV26_08735, A0A6I3X725)
  UDP-N-acetyl-alpha-D-muramoyl-L-alanyl-gamma-D-glutamyl-meso-2,6-diaminopimeloyl-D-alanyl-D-alanine + di-trans,octa-cis-undecaprenyl phosphate = di-trans,octa-cis-undecaprenyl diphospho-N-acetyl-alpha-D-muramoyl-L-alanyl-D-glutamyl-meso-2,6-diaminopimeloyl-D-alanyl-D-alanine + UMP [RHEA:28386]
Member: undecaprenyldiphospho-muramoylpentapeptide beta-N-acetylglucosaminyltransferase (EC 2.4.1.227). Genes: murG (GJV26_08720, A0A6I3XG13)
  di-trans,octa-cis-undecaprenyl diphospho-N-acetyl-alpha-D-muramoyl-L-alanyl-D-glutamyl-meso-2,6-diaminopimeloyl-D-alanyl-D-alanine + UDP-N-acetyl-alpha-D-glucosamine = di-trans,octa-cis-undecaprenyl diphospho-[N-acetyl-alpha-D-glucosaminyl-(1->4)]-N-acetyl-alpha-D-muramoyl-L-alanyl-D-glutamyl-meso-2,6-diaminopimeloyl-D-alanyl-D-alanine + UDP + H(+) [RHEA:31227]
Other members. Genes: GJV26_03795 (A0A6I3X431), ftsI (GJV26_08750, A0A6I3X8E1), mrdA (GJV26_09610, A0A6I3XAI9), murJ (GJV26_06050, A0A6I3XBW2), GJV26_15070 (A0A6I3XHA6), GJV26_04440 (A0A6I3XJ48)

Pathway: peptidoglycan biosynthesis (cell wall biogenesis) in Pseudoduganella dura.
